One subsystem of EMBL GEMs Gelidibacter mesophilus DSM 14095, a genome-scale metabolic model of Gelidibacter mesophilus DSM 14095: 3 reactions and 1 gene.
The model file names no subsystems; reactions are grouped by the subsystem or pathway that their identifiers have in BiGG, VMH, KEGG or MetaCyc, so a group may be only a fragment of its pathway.

- UTP + R Mevalonate -> H+ + UDP + R 5 Phosphomevalonate in the cytosol. Mevalonate kinase  utp (EC 2.7.1.36), no gene assigned.
- ATP + R 5 Phosphomevalonate -> ADP + R 5 Diphosphomevalonate in the cytosol. Phosphomevalonate kinase (EC 2.7.4.2), no gene assigned.
- ATP + R 5 Diphosphomevalonate -> ADP + CO2 + Isopentenyl diphosphate + Phosphate in the cytosol. Diphosphomevalonate decarboxylase (EC 4.1.1.33), encoded by WP_027125998.1.

Subsystem: Sterol Biosynthesis